# Coenzyme metabolism > biotin biosynthesis > biotin:protein ligase

Organism: Trochodendron aralioides
Source: MapMan bin assignment (PLAZA 5.0)

Genes assigned to this bin (2):
- TAR628G0451
- TAR151G0002

Identifier: 7.6.4
Parent bin: Coenzyme metabolism > biotin biosynthesis
